One subsystem of EMBL GEMs Legionella brunensis ATCC 43878, a genome-scale metabolic model of Legionella brunensis ATCC 43878: 4 reactions and 4 genes.
The model file names no subsystems; reactions are grouped by the subsystem or pathway that their identifiers have in BiGG, VMH, KEGG or MetaCyc, so a group may be only a fragment of its pathway.

1. 2-oxoglutarate synthase (rev), EC 1.2.7.3
   2-Oxoglutarate + CoA + H+ + Oxidized ferredoxin => CO2 + Succinyl-CoA + Reduced ferredoxin  (cytosol)

2. Pyruvate carboxylase, EC 6.4.1.1
   ATP + Bicarbonate + Pyruvate => ADP + H+ + Oxaloacetate + Phosphate  (cytosol)
   Genes: WP_058442911.1

3. Pyruvate dehydrogenase (dihydrolipoamide dehydrogenase) reversible, EC 1.8.1.4
   NAD+ + Dihydrolipoamide => H+ + NADH + Lipoamide  (cytosol)
   Genes: WP_058440220.1 or WP_058441429.1

4. Oxoglutarate dehydrogenase (lipoamide), EC 1.2.4.2
   2-Oxoglutarate + H+ + Lipoamide <=> CO2 + S Succinyldihydrolipoamide  (cytosol)
   Genes: WP_058442890.1

Subsystem: TCA cycle